Organism: Cardamine hirsuta
Source: MapMan bin assignment (PLAZA 5.0)

Genes assigned to this bin (1):
- CARHR280100

MapMan bin: Cellular respiration > tricarboxylic acid cycle > succinate dehydrogenase complex > assembly > assembly factor (SDHAF4)
Identifier: 2.3.6.2.2
Parent bin: Cellular respiration > tricarboxylic acid cycle > succinate dehydrogenase complex > assembly
